A KEGG organism pathway
Organism: Allostella vacuolata (Prokaryotes > Bacteria > Alphaproteobacteria > Allostella)
The steps and any description are KEGG's general ones. This genome's genes are matched to them by orthology.

[Reaction sequence 1]
1) D-Glucose 1-phosphate => dTDP-glucose. dTTP + D-Glucose 1-phosphate <=> Diphosphate + dTDP-glucose (R02328, EC 2.7.7.24). Catalysed by glucose-1-phosphate thymidylyltransferase: rmlA (STVA_16110).
2) dTDP-glucose => dTDP-4-oxo-6-deoxy-D-glucose. dTDP-glucose <=> dTDP-4-oxo-6-deoxy-D-glucose + H2O (R06513, EC 4.2.1.46). Catalysed by dTDP-glucose 4,6-dehydratase: rffG (STVA_16090).
3) dTDP-4-oxo-6-deoxy-D-glucose <=> dTDP-4-dehydro-beta-L-rhamnose (R06514, EC 5.1.3.13). Catalysed by dTDP-4-dehydrorhamnose 3,5-epimerase: STVA_16080.
4) dTDP-4-dehydro-beta-L-rhamnose => dTDP-L-rhamnose. dTDP-L-rhamnose + NADP+ <=> dTDP-4-dehydro-beta-L-rhamnose + NADPH + H+ (R02777, EC 1.1.1.133). Catalysed by dTDP-4-dehydrorhamnose reductase: STVA_16100.

Name of this pathway: Polyketide sugar unit biosynthesis - Allostella vacuolata
KEGG pathway svc00523
Class: Metabolism > Metabolism of terpenoids and polyketides

[Modules complete in this genome]
* dTDP-L-Rha biosynthesis, Glc-1P => dTDP-L-Rha (M00793)
